# RNA processing > pre-mRNA splicing > U2-type-intron-specific major spliceosome > U2 small nuclear ribonucleoprotein particle (snRNP) > pre-mRNA splicing factor (PHF5)

Organism: Oryza sativa Kitaake
Source: MapMan bin assignment (PLAZA 5.0)

Genes assigned to this bin (3):
- OsKitaake04g297300
- OsKitaake11g139500
- OsKitaake05g135600

Identifier: 16.2.1.2.5
Parent bin: RNA processing > pre-mRNA splicing > U2-type-intron-specific major spliceosome > U2 small nuclear ribonucleoprotein particle (snRNP)
